Pathway: Polyketide sugar unit biosynthesis - Roseicyclus elongatus
KEGG pathway red00523
Organism: Roseicyclus elongatus (Prokaryotes > Bacteria > Alphaproteobacteria > Roseicyclus)
Derived from the reference map by orthology, which does not show that the pathway is active here.
Class: Metabolism > Metabolism of terpenoids and polyketides

dTDP-L-Rha biosynthesis, Glc-1P => dTDP-L-Rha (module M00793, complete in this genome)
1) D-Glucose 1-phosphate => dTDP-glucose. dTTP + D-Glucose 1-phosphate <=> Diphosphate + dTDP-glucose (R02328, EC 2.7.7.24). Catalysed by glucose-1-phosphate thymidylyltransferase: roselon_01345.
2) dTDP-glucose => dTDP-4-oxo-6-deoxy-D-glucose. dTDP-glucose <=> dTDP-4-oxo-6-deoxy-D-glucose + H2O (R06513, EC 4.2.1.46). Catalysed by dTDP-glucose 4,6-dehydratase: roselon_00623.
3) dTDP-4-oxo-6-deoxy-D-glucose <=> dTDP-4-dehydro-beta-L-rhamnose (R06514, EC 5.1.3.13). Catalysed by dTDP-4-dehydrorhamnose 3,5-epimerase: roselon_00624.
4) dTDP-4-dehydro-beta-L-rhamnose => dTDP-L-rhamnose. dTDP-L-rhamnose + NADP+ <=> dTDP-4-dehydro-beta-L-rhamnose + NADPH + H+ (R02777, EC 1.1.1.133). Catalysed by dTDP-4-dehydrorhamnose reductase: roselon_00622.

Modules complete in this genome
* dTDP-L-Rha biosynthesis, Glc-1P => dTDP-L-Rha (M00793)
